Biosynthesis of ansamycins - Nocardiopsis sp. LDBS0036
KEGG pathway nocb01051
Organism: Nocardiopsis sp. LDBS0036 (Prokaryotes > Bacteria > Actinomycetota > Nocardiopsis)
Projected from a reference pathway through KEGG orthologs, so not all of it need apply to this organism.
Only part of this genome's gene assignments is listed here.
Class: Metabolism > Metabolism of terpenoids and polyketides

Reactions:
- Aminofructose 6-phosphate => Iminoerythrose 4-phosphate. Aminofructose 6-phosphate + D-Ribose 5-phosphate <=> Iminoerythrose 4-phosphate + Sedoheptulose 7-phosphate (R06590, EC 2.2.1.1). Catalysed by transketolase: UIS43_06155, UIS43_06160, tkt (UIS43_08520), UIS43_13685.
